Fructose and mannose metabolism - Kocuria marina subsp. indica
KEGG pathway kii00051
Organism: Kocuria marina subsp. indica (Prokaryotes > Bacteria > Actinomycetota > Kocuria)
Projected from a reference pathway through KEGG orthologs, so not all of it need apply to this organism.
Only part of this genome's gene assignments is listed here.
Class: Metabolism > Carbohydrate metabolism

## GDP-Man biosynthesis, Fru-6P => GDP-Man (module M01000, complete in this genome)
Step 1: D-Fructose 6-phosphate <=> D-Mannose 6-phosphate. D-Mannose 6-phosphate <=> D-Fructose 6-phosphate (R00772, EC 5.3.1.8). Catalysed by mannose-6-phosphate isomerase: manA (KocCE7_01535).
Step 2: D-Mannose 6-phosphate <=> D-Mannose 1-phosphate (R01818, EC 5.4.2.8). Catalysed by phosphomannomutase: KocCE7_01530, KocCE7_10140.
Step 3: D-Mannose 1-phosphate => GDP-mannose. GTP + D-Mannose 1-phosphate <=> Diphosphate + GDP-mannose (R00885, EC 2.7.7.13). Catalysed by mannose-1-phosphate guanylyltransferase: KocCE7_09585.

## GDP-L-Fuc biosynthesis, GDP-Man => GDP-L-Fuc (module M01016, complete in this genome)
Step 1: GDP-mannose => GDP-4-dehydro-6-deoxy-D-mannose. GDP-mannose <=> GDP-4-dehydro-6-deoxy-D-mannose + H2O (R00888, EC 4.2.1.47). Catalysed by GDPmannose 4,6-dehydratase: gmd (KocCE7_11115).
Step 2: GDP-4-dehydro-6-deoxy-D-mannose => GDP-L-fucose. GDP-L-fucose + NADP+ <=> GDP-4-dehydro-6-deoxy-D-mannose + NADPH + H+ (R05692, EC 1.1.1.271). Catalysed by GDP-L-fucose synthase: KocCE7_11120.

## Further reactions
  D-Fructose => D-Fructose 6-phosphate. ATP + D-Fructose <=> ADP + D-Fructose 6-phosphate (R00760, EC 2.7.1.4). Catalysed by fructokinase: KocCE7_10595.
  D-Fructose 6-phosphate => D-Fructose 1,6-bisphosphate. ATP + D-Fructose 6-phosphate <=> ADP + D-Fructose 1,6-bisphosphate (R00756, EC 2.7.1.11). Catalysed by ATP-dependent phosphofructokinase / diphosphate-dependent phosphofructokinase: KocCE7_02955.
  D-Fructose 1,6-bisphosphate => D-Fructose 6-phosphate. D-Fructose 1,6-bisphosphate + H2O <=> D-Fructose 6-phosphate + Orthophosphate (R00762, EC 3.1.3.11). Catalysed by fructose-1,6-bisphosphatase II: glpX (KocCE7_09365).
  D-Fructose 6-phosphate <=> D-Fructose 1,6-bisphosphate. Diphosphate + D-Fructose 6-phosphate <=> Orthophosphate + D-Fructose 1,6-bisphosphate (R00764, EC 2.7.1.90). Catalysed by ATP-dependent phosphofructokinase / diphosphate-dependent phosphofructokinase: KocCE7_02955.
  D-Fructose 1,6-bisphosphate <=> D-Glyceraldehyde 3-phosphate. D-Fructose 1,6-bisphosphate <=> Glycerone phosphate + D-Glyceraldehyde 3-phosphate (R01068, EC 4.1.2.13). Catalysed by fructose-bisphosphate aldolase, class II: fbaA (KocCE7_00835).
  D-Glyceraldehyde 3-phosphate <=> Glycerone phosphate (R01015, EC 5.3.1.1). Catalysed by triosephosphate isomerase (TIM): KocCE7_06220.
  D-Fructose 1-phosphate <=> Glycerone phosphate + D-Glyceraldehyde (R02568, EC 4.1.2.13). Catalysed by fructose-bisphosphate aldolase, class II: fbaA.
  D-Fructose 1-phosphate => D-Fructose 1,6-bisphosphate. ATP + D-Fructose 1-phosphate <=> ADP + D-Fructose 1,6-bisphosphate (R13203, EC 2.7.1.56). Catalysed by 1-phosphofructokinase: KocCE7_09880, KocCE7_12040.
  D-Fructose => D-Fructose 1-phosphate. Protein N(pi)-phospho-L-histidine + D-Fructose <=> Protein histidine + D-Fructose 1-phosphate (R03232, EC 2.7.1.202). Catalysed by fructose PTS system EIIBC or EIIC component: KocCE7_09875.
  D-Allose 6-phosphate <=> D-Allulose 6-phosphate (R09030, EC 5.3.1.6). Catalysed by ribose 5-phosphate isomerase B: KocCE7_05605.

## Modules complete in this genome
  GDP-L-Fuc biosynthesis, GDP-Man => GDP-L-Fuc (M01016)
  GDP-Man biosynthesis, Fru-6P => GDP-Man (M01000)
